ecModel (Yeast-Species-GEMs, ec_Zygosaccharomyces_rouxii_GEM): 2-Oxocarboxylic acid metabolism
Organism: Zygosaccharomyces rouxii
106 reactions and 31 genes.

reaction | equation | compartment | EC | gene rule | PMID
r_0028: 2-methylcitrate synthase | H2O + oxaloacetate + propionyl-CoA => 2-methylcitrate + CoA + H+ | mitochondrion | 2.3.3.1 | C5DXE7_ZYGRC | -
r_0543: homocitrate synthase | 2-oxoglutarate + acetyl-CoA + H2O => CoA + H+ + homocitrate | nucleus | 2.3.3.14 | C5DTL1_ZYGRC or C5DTL1_ZYGRC | -
r_0030No1: 2-oxo-4-methyl-3-carboxypentanoate decarboxylation (No1) | (2S)-2-isopropyl-3-oxosuccinate [mitochondrion] + H+ [mitochondrion] + 2.2474e-07 prot_C5E1Q1 [cytoplasm] => 4-methyl-2-oxopentanoate [mitochondrion] + CO2 [mitochondrion] | several | - | C5E1Q1_ZYGRC | -
r_0700_REVNo1: leucine transaminase (reversible) (No1) | 4-methyl-2-oxopentanoate [mitochondrion] + L-glutamate [mitochondrion] + 2.584e-07 prot_C5E1Q1 [cytoplasm] => 2-oxoglutarate [mitochondrion] + L-leucine [mitochondrion] | several | - | C5E1Q1_ZYGRC | -
r_0674: L-alanine transaminase | 2-oxoglutarate + L-alanine => L-glutamate + pyruvate | mitochondrion | 2.6.1.2 | ZYRO0C01628g [C5DSN3_ZYGRC] | -
r_0118: acteylornithine transaminase | 2-acetamido-5-oxopentanoate + L-glutamate => 2-oxoglutarate + N(2)-acetyl-L-ornithine | mitochondrion | 2.6.1.11 | C5DSV7_ZYGRC | -
r_1838: homocitrate synthase | 2-oxoglutarate + acetyl-CoA + H2O => CoA + H+ + homocitrate | mitochondrion | 2.3.3.14 | C5DTL1_ZYGRC or C5DTL1_ZYGRC | -
r_0027No1: 2-methylcitrate dehydratase (No1) | homocitrate [mitochondrion] + 0.00011111 prot_C5DQB1 [cytoplasm] => but-1-ene-1,2,4-tricarboxylic acid [mitochondrion] + H2O [mitochondrion] | several | - | C5DQB1_ZYGRC | -
arm_r_0542: homoacontinate hydratase (arm) | but-1-ene-1,2,4-tricarboxylic acid + H2O => pmet_r_0542 | mitochondrion | - | C5DUM4_ZYGRC or C5E1M3_ZYGRC or C5DQB1_ZYGRC | -
r_0542No1: homoacontinate hydratase (No1) | 0.00037037 prot_C5DUM4 [cytoplasm] + pmet_r_0542 [mitochondrion] => homoisocitrate [mitochondrion] | several | - | C5DUM4_ZYGRC | -
r_0545: homoisocitrate dehydrogenase | homoisocitrate + NAD => 2-oxoadipic acid + CO2 + H+ + NADH | mitochondrion | 1.1.1.87 | C5DPB3_ZYGRC | -
arm_r_0542_REV: homoacontinate hydratase (reversible) (arm) | homoisocitrate => pmet_r_0542_REV | mitochondrion | - | C5DUM4_ZYGRC or C5E1M3_ZYGRC or C5DQB1_ZYGRC | -
r_0542_REVNo1: homoacontinate hydratase (reversible) (No1) | 1.382e-10 prot_C5DUM4 [cytoplasm] + pmet_r_0542_REV [mitochondrion] => but-1-ene-1,2,4-tricarboxylic acid [mitochondrion] + H2O [mitochondrion] | several | - | C5DUM4_ZYGRC | -
r_0027_REVNo1: 2-methylcitrate dehydratase (reversible) (No1) | but-1-ene-1,2,4-tricarboxylic acid [mitochondrion] + H2O [mitochondrion] + 0.00011111 prot_C5DQB1 [cytoplasm] => homocitrate [mitochondrion] | several | - | C5DQB1_ZYGRC | -
r_0542_REVNo2: homoacontinate hydratase (reversible) (No2) | 1.382e-10 prot_C5E1M3 [cytoplasm] + pmet_r_0542_REV [mitochondrion] => but-1-ene-1,2,4-tricarboxylic acid [mitochondrion] + H2O [mitochondrion] | several | - | C5E1M3_ZYGRC | -
r_0542_REVNo3: homoacontinate hydratase (reversible) (No3) | 0.00011111 prot_C5DQB1 [cytoplasm] + pmet_r_0542_REV [mitochondrion] => but-1-ene-1,2,4-tricarboxylic acid [mitochondrion] + H2O [mitochondrion] | several | - | C5DQB1_ZYGRC | -
r_0542No2: homoacontinate hydratase (No2) | 0.00037037 prot_C5E1M3 [cytoplasm] + pmet_r_0542 [mitochondrion] => homoisocitrate [mitochondrion] | several | - | C5E1M3_ZYGRC | -
r_0542No3: homoacontinate hydratase (No3) | 0.00011111 prot_C5DQB1 [cytoplasm] + pmet_r_0542 [mitochondrion] => homoisocitrate [mitochondrion] | several | - | C5DQB1_ZYGRC | -
r_0664No1: isoleucine transaminase (No1) | 2-oxoglutarate [mitochondrion] + L-isoleucine [mitochondrion] + 2.584e-07 prot_C5E1Q1 [cytoplasm] => (S)-3-methyl-2-oxopentanoate [mitochondrion] + L-glutamate [mitochondrion] | several | - | C5E1Q1_ZYGRC | -
r_0664_REVNo1: isoleucine transaminase (reversible) (No1) | (S)-3-methyl-2-oxopentanoate [mitochondrion] + L-glutamate [mitochondrion] + 2.584e-07 prot_C5E1Q1 [cytoplasm] => 2-oxoglutarate [mitochondrion] + L-isoleucine [mitochondrion] | several | - | C5E1Q1_ZYGRC | -
r_0682No1: L-erythro-4-hydroxyglutamate:2-oxoglutarate aminotransferase (No1) | 2-oxoglutarate [mitochondrion] + erythro-4-hydroxy-L-glutamic acid [mitochondrion] + 8.6266e-07 prot_C5DZC7 [cytoplasm] => 4-hydroxy-2-oxoglutarate [mitochondrion] + L-glutamate [mitochondrion] | several | - | C5DZC7_ZYGRC | -
r_0674_REV: L-alanine transaminase (reversible) | L-glutamate + pyruvate => 2-oxoglutarate + L-alanine | mitochondrion | 2.6.1.2 | ZYRO0C01628g [C5DSN3_ZYGRC] | -
r_0700No1: leucine transaminase (No1) | 2-oxoglutarate [mitochondrion] + L-leucine [mitochondrion] + 3.0933e-07 prot_C5E1Q1 [cytoplasm] => 4-methyl-2-oxopentanoate [mitochondrion] + L-glutamate [mitochondrion] | several | - | C5E1Q1_ZYGRC | -
r_0217No1: aspartate transaminase (No1) | L-glutamate [mitochondrion] + oxaloacetate [mitochondrion] + 4.8393e-07 prot_C5DZC7 [cytoplasm] => 2-oxoglutarate [mitochondrion] + L-aspartate [mitochondrion] | several | - | C5DZC7_ZYGRC | -
r_1088No1: valine transaminase, mitochondiral (No1) | 2-oxoglutarate [mitochondrion] + L-valine [mitochondrion] + 2.2474e-07 prot_C5E1Q1 [cytoplasm] => 3-methyl-2-oxobutanoate [mitochondrion] + L-glutamate [mitochondrion] | several | - | C5E1Q1_ZYGRC | -
r_0025: 2-isopropylmalate synthase | 3-methyl-2-oxobutanoate + acetyl-CoA + H2O => 2-isopropylmalate + CoA + H+ | mitochondrion | 2.3.3.13 | C5DRM6_ZYGRC or ZYRO0C05324g [C5DT42_ZYGRC] | -
r_1088_REVNo1: valine transaminase, mitochondiral (reversible) (No1) | 3-methyl-2-oxobutanoate [mitochondrion] + L-glutamate [mitochondrion] + 2.584e-07 prot_C5E1Q1 [cytoplasm] => 2-oxoglutarate [mitochondrion] + L-valine [mitochondrion] | several | - | C5E1Q1_ZYGRC | -
r_0761No1: N-acteylglutamate synthase (No1) | acetyl-CoA [mitochondrion] + L-glutamate [mitochondrion] + 1.1273e-06 prot_C5E1I0 [cytoplasm] => CoA [mitochondrion] + H+ [mitochondrion] + N-acetyl-L-glutamate [mitochondrion] | several | - | C5E1I0_ZYGRC | -
r_0115: acetylglutamate kinase | ATP + N-acetyl-L-glutamate => ADP + N-acetyl-L-gamma-glutamyl phosphate | mitochondrion | 1.2.1.38, 2.7.2.8 | C5DTG7_ZYGRC | -
r_0759: N-acetyl-g-glutamyl-phosphate reductase | H+ + N-acetyl-L-gamma-glutamyl phosphate + NADPH => 2-acetamido-5-oxopentanoate + NADP(+) + phosphate | mitochondrion | 1.2.1.38, 2.7.2.8 | C5DTG7_ZYGRC | -
arm_r_2131: isocitrate dehydrogenase (arm) | isocitrate + NADP(+) => pmet_r_2131 | mitochondrion | - | ZYRO0E05016g [C5E4D4_ZYGRC] or C5DRZ2_ZYGRC | -
r_2131No1: isocitrate dehydrogenase (No1) | 4.7646e-06 prot_C5E4D4 [cytoplasm] + pmet_r_2131 [mitochondrion] => 2-oxoglutarate [mitochondrion] + CO2 [mitochondrion] + NADPH [mitochondrion] | several | - | ZYRO0E05016g [C5E4D4_ZYGRC] | -
r_2131No2: isocitrate dehydrogenase (No2) | 4.7646e-06 prot_C5DRZ2 [cytoplasm] + pmet_r_2131 [mitochondrion] => 2-oxoglutarate [mitochondrion] + CO2 [mitochondrion] + NADPH [mitochondrion] | several | - | C5DRZ2_ZYGRC | -
r_0761_REVNo1: N-acteylglutamate synthase (reversible) (No1) | CoA [mitochondrion] + H+ [mitochondrion] + N-acetyl-L-glutamate [mitochondrion] + 1.1273e-06 prot_C5E1I0 [cytoplasm] => acetyl-CoA [mitochondrion] + L-glutamate [mitochondrion] | several | - | C5E1I0_ZYGRC | -
r_0300: citrate synthase | acetyl-CoA + H2O + oxaloacetate => citrate + CoA + H+ | mitochondrion | 2.3.3.1 | C5E4A5_ZYGRC or C5DXE7_ZYGRC | -
arm_r_0302: citrate to cis-aconitate(3-) (arm) | citrate => pmet_r_0302 | mitochondrion | - | C5DUM4_ZYGRC or C5E1M3_ZYGRC | -
r_0302No1: citrate to cis-aconitate(3-) (No1) | 1.382e-10 prot_C5DUM4 [cytoplasm] + pmet_r_0302 [mitochondrion] => cis-aconitate [mitochondrion] + H2O [mitochondrion] | several | - | C5DUM4_ZYGRC | -
arm_r_0280: cis-aconitate(3-) to isocitrate (arm) | cis-aconitate + H2O => pmet_r_0280 | mitochondrion | - | C5DUM4_ZYGRC or C5E1M3_ZYGRC | -
r_0280No1: cis-aconitate(3-) to isocitrate (No1) | pmet_r_0280 [mitochondrion] + 1.382e-10 prot_C5DUM4 [cytoplasm] => isocitrate [mitochondrion] | several | - | C5DUM4_ZYGRC | -
r_0658: isocitrate dehydrogenase (NAD+) | isocitrate + NAD => 2-oxoglutarate + CO2 + NADH | mitochondrion | 1.1.1.41 | C5DV03_ZYGRC and C5DW19_ZYGRC | -
arm_r_0280_REV: cis-aconitate(3-) to isocitrate (reversible) (arm) | isocitrate => pmet_r_0280_REV | mitochondrion | - | C5DUM4_ZYGRC or C5E1M3_ZYGRC | -
r_0280_REVNo1: cis-aconitate(3-) to isocitrate (reversible) (No1) | 1.382e-10 prot_C5DUM4 [cytoplasm] + pmet_r_0280_REV [mitochondrion] => cis-aconitate [mitochondrion] + H2O [mitochondrion] | several | - | C5DUM4_ZYGRC | -
arm_r_0302_REV: citrate to cis-aconitate(3-) (reversible) (arm) | cis-aconitate + H2O => pmet_r_0302_REV | mitochondrion | - | C5DUM4_ZYGRC or C5E1M3_ZYGRC | -
r_0302_REVNo1: citrate to cis-aconitate(3-) (reversible) (No1) | 1.382e-10 prot_C5DUM4 [cytoplasm] + pmet_r_0302_REV [mitochondrion] => citrate [mitochondrion] | several | - | C5DUM4_ZYGRC | -
r_0302_REVNo2: citrate to cis-aconitate(3-) (reversible) (No2) | 1.382e-10 prot_C5E1M3 [cytoplasm] + pmet_r_0302_REV [mitochondrion] => citrate [mitochondrion] | several | - | C5E1M3_ZYGRC | -
r_0280_REVNo2: cis-aconitate(3-) to isocitrate (reversible) (No2) | 1.382e-10 prot_C5E1M3 [cytoplasm] + pmet_r_0280_REV [mitochondrion] => cis-aconitate [mitochondrion] + H2O [mitochondrion] | several | - | C5E1M3_ZYGRC | -
r_0280No2: cis-aconitate(3-) to isocitrate (No2) | pmet_r_0280 [mitochondrion] + 1.382e-10 prot_C5E1M3 [cytoplasm] => isocitrate [mitochondrion] | several | - | C5E1M3_ZYGRC | -
r_0302No2: citrate to cis-aconitate(3-) (No2) | 1.382e-10 prot_C5E1M3 [cytoplasm] + pmet_r_0302 [mitochondrion] => cis-aconitate [mitochondrion] + H2O [mitochondrion] | several | - | C5E1M3_ZYGRC | -
r_0016: 2-aceto-2-hydroxybutanoate synthase | 2-oxobutanoate + H+ + pyruvate => (S)-2-acetyl-2-hydroxybutanoate + CO2 | mitochondrion | 2.2.1.6 | (C5E4D3_ZYGRC and C5E1C9_ZYGRC) or C5E1C9_ZYGRC | -
r_0669No1: ketol-acid reductoisomerase (2-aceto-2-hydroxybutanoate) (No1) | (S)-2-acetyl-2-hydroxybutanoate [mitochondrion] + H+ [mitochondrion] + NADPH [mitochondrion] + 0.00039683 prot_C5DRF8 [cytoplasm] => (2R,3R)-2,3-dihydroxy-3-methylpentanoate [mitochondrion] + NADP(+) [mitochondrion] | several | - | C5DRF8_ZYGRC | -
r_0353: dihydroxy-acid dehydratase (2,3-dihydroxy-3-methylpentanoate) | (2R,3R)-2,3-dihydroxy-3-methylpentanoate => (S)-3-methyl-2-oxopentanoate + H2O | mitochondrion | 4.2.1.9 | C5E0C7_ZYGRC or C5E0C7_ZYGRC | -
r_0097: acetolactate synthase | H+ + 2 pyruvate => 2-acetyllactic acid + CO2 | mitochondrion | 2.2.1.6 | (C5E4D3_ZYGRC and C5E1C9_ZYGRC) or C5E1C9_ZYGRC | -
r_0096No1: acetohydroxy acid isomeroreductase (No1) | 2-acetyllactic acid [mitochondrion] + H+ [mitochondrion] + NADPH [mitochondrion] + 0.00039683 prot_C5DRF8 [cytoplasm] => (R)-2,3-dihydroxy-3-methylbutanoate [mitochondrion] + NADP(+) [mitochondrion] | several | - | C5DRF8_ZYGRC | -
r_0352: dihydroxy-acid dehydratase (2,3-dihydroxy-3-methylbutanoate) | (R)-2,3-dihydroxy-3-methylbutanoate => 3-methyl-2-oxobutanoate + H2O | mitochondrion | 4.2.1.9 | C5E0C7_ZYGRC or C5E0C7_ZYGRC | -
arm_r_0661: isocitrate dehydrogenase (NADP+), peroxisomal (arm) | isocitrate + NADP(+) => pmet_r_0661 | peroxisome | - | ZYRO0E05016g [C5E4D4_ZYGRC] or C5DRZ2_ZYGRC | -
r_0661No1: isocitrate dehydrogenase (NADP+), peroxisomal (No1) | 4.7646e-06 prot_C5E4D4 [cytoplasm] + pmet_r_0661 [peroxisome] => 2-oxoglutarate [peroxisome] + CO2 [peroxisome] + NADPH [peroxisome] | several | - | ZYRO0E05016g [C5E4D4_ZYGRC] | -
r_0218No1: aspartate transaminase (No1) | 2-oxoglutarate [peroxisome] + L-aspartate [peroxisome] + 8.6266e-07 prot_C5DRL3 [cytoplasm] => L-glutamate [peroxisome] + oxaloacetate [peroxisome] | several | - | C5DRL3_ZYGRC | -
r_1065No1: tyrosine transaminase (No1) | 3-(4-hydroxyphenyl)pyruvate [peroxisome] + L-glutamate [peroxisome] + 1.9841e-05 prot_C5DRL3 [cytoplasm] => 2-oxoglutarate [peroxisome] + L-tyrosine [peroxisome] | several | - | C5DRL3_ZYGRC | -
r_0683No1: L-erythro-4-hydroxyglutamate:2-oxoglutarate aminotransferase (No1) | 2-oxoglutarate [peroxisome] + erythro-4-hydroxy-L-glutamic acid [peroxisome] + 8.6266e-07 prot_C5DRL3 [cytoplasm] => 4-hydroxy-2-oxoglutarate [peroxisome] + L-glutamate [peroxisome] | several | - | C5DRL3_ZYGRC | -
r_0218_REVNo1: aspartate transaminase (reversible) (No1) | L-glutamate [peroxisome] + oxaloacetate [peroxisome] + 4.8393e-07 prot_C5DRL3 [cytoplasm] => 2-oxoglutarate [peroxisome] + L-aspartate [peroxisome] | several | - | C5DRL3_ZYGRC | -
r_0301: citrate synthase, peroxisomal | acetyl-CoA + H2O + oxaloacetate => citrate + CoA + H+ | peroxisome | 2.3.3.16 | C5E4A5_ZYGRC | -
r_0661No2: isocitrate dehydrogenase (NADP+), peroxisomal (No2) | 4.7646e-06 prot_C5DRZ2 [cytoplasm] + pmet_r_0661 [peroxisome] => 2-oxoglutarate [peroxisome] + CO2 [peroxisome] + NADPH [peroxisome] | several | - | C5DRZ2_ZYGRC | -
r_0018: 2-aminoadipate transaminase | 2-oxoadipic acid + L-glutamate => 2-oxoglutarate + L-2-aminoadipate | cytoplasm | 2.6.1.39, 2.6.1.57, 2.6.1.7 | ZYRO0B11088g [C5DRT1_ZYGRC] or C5DT73_ZYGRC or C5E1F8_ZYGRC | -
r_0851: phenylalanine transaminase | 2-oxoglutarate + L-phenylalanine => keto-phenylpyruvate + L-glutamate | cytoplasm | 2.6.1.39, 2.6.1.57 | C5DT73_ZYGRC | -
r_0851_REV: phenylalanine transaminase (reversible) | keto-phenylpyruvate + L-glutamate => 2-oxoglutarate + L-phenylalanine | cytoplasm | 2.6.1.39, 2.6.1.57 | C5DT73_ZYGRC | -
r_1056: tryptophan transaminase | 2-oxoglutarate + L-tryptophan => indole-3-pyruvate + L-glutamate | cytoplasm | 2.6.1.39, 2.6.1.57 | C5DT73_ZYGRC | -
r_1063: tyrosine transaminase | 3-(4-hydroxyphenyl)pyruvate + L-glutamate => 2-oxoglutarate + L-tyrosine | cytoplasm | 2.6.1.39, 2.6.1.57 | C5DT73_ZYGRC | -
r_0018_REV: 2-aminoadipate transaminase (reversible) | 2-oxoglutarate + L-2-aminoadipate => 2-oxoadipic acid + L-glutamate | cytoplasm | 2.6.1.39, 2.6.1.57, 2.6.1.7 | ZYRO0B11088g [C5DRT1_ZYGRC] or C5DT73_ZYGRC or C5E1F8_ZYGRC | -
arm_r_0216_REV: aspartate transaminase (reversible) (arm) | L-glutamate + oxaloacetate => pmet_r_0216_REV | cytoplasm | - | C5DRL3_ZYGRC or C5DZC7_ZYGRC | -
r_0216_REVNo1: aspartate transaminase (reversible) (No1) | 4.8393e-07 prot_C5DRL3 + pmet_r_0216_REV => 2-oxoglutarate + L-aspartate | cytoplasm | - | C5DRL3_ZYGRC | -
r_1063_REV: tyrosine transaminase (reversible) | 2-oxoglutarate + L-tyrosine => 3-(4-hydroxyphenyl)pyruvate + L-glutamate | cytoplasm | 2.6.1.39, 2.6.1.57 | C5DT73_ZYGRC | -
r_0663_REVNo1: isoleucine transaminase (reversible) (No1) | (S)-3-methyl-2-oxopentanoate + L-glutamate + 2.584e-07 prot_C5E1Q1 => 2-oxoglutarate + L-isoleucine | cytoplasm | - | C5E1Q1_ZYGRC | -
arm_r_0216: aspartate transaminase (arm) | 2-oxoglutarate + L-aspartate => pmet_r_0216 | cytoplasm | - | C5DRL3_ZYGRC or C5DZC7_ZYGRC | -
r_0216No1: aspartate transaminase (No1) | pmet_r_0216 + 8.6266e-07 prot_C5DRL3 => L-glutamate + oxaloacetate | cytoplasm | - | C5DRL3_ZYGRC | -
r_0699_REVNo1: leucine transaminase (reversible) (No1) | 4-methyl-2-oxopentanoate + L-glutamate + 2.584e-07 prot_C5E1Q1 => 2-oxoglutarate + L-leucine | cytoplasm | - | C5E1Q1_ZYGRC | -
r_0663No1: isoleucine transaminase (No1) | 2-oxoglutarate + L-isoleucine + 2.584e-07 prot_C5E1Q1 => (S)-3-methyl-2-oxopentanoate + L-glutamate | cytoplasm | - | C5E1Q1_ZYGRC | -
r_1087_REVNo1: valine transaminase (reversible) (No1) | 3-methyl-2-oxobutanoate + L-glutamate + 2.584e-07 prot_C5E1Q1 => 2-oxoglutarate + L-valine | cytoplasm | - | C5E1Q1_ZYGRC | -
r_0681No1: L-erythro-4-hydroxyglutamate:2-oxoglutarate aminotransferase (No1) | 2-oxoglutarate + erythro-4-hydroxy-L-glutamic acid + 8.6266e-07 prot_C5DRL3 => 4-hydroxy-2-oxoglutarate + L-glutamate | cytoplasm | - | C5DRL3_ZYGRC | -
r_0699No1: leucine transaminase (No1) | 2-oxoglutarate + L-leucine + 3.0933e-07 prot_C5E1Q1 => 4-methyl-2-oxopentanoate + L-glutamate | cytoplasm | - | C5E1Q1_ZYGRC | -
r_1087No1: valine transaminase (No1) | 2-oxoglutarate + L-valine + 2.2474e-07 prot_C5E1Q1 => 3-methyl-2-oxobutanoate + L-glutamate | cytoplasm | - | C5E1Q1_ZYGRC | -
r_0024: 2-isopropylmalate synthase | 3-methyl-2-oxobutanoate + acetyl-CoA + H2O => 2-isopropylmalate + CoA + H+ | cytoplasm | 2.3.3.13 | C5DRM6_ZYGRC or ZYRO0C05324g [C5DT42_ZYGRC] | -
r_0023_REVNo1: 2-isopropylmalate hydratase (reversible) (No1) | 2-isopropylmalate + 2.9965e-05 prot_C5E063 => 2-isopropylmaleic acid + H2O | cytoplasm | - | C5E063_ZYGRC | -
r_0023No1: 2-isopropylmalate hydratase (No1) | 2-isopropylmaleic acid + H2O + 2.9965e-05 prot_C5E063 => 2-isopropylmalate | cytoplasm | - | C5E063_ZYGRC | -
r_0060_REVNo1: 3-isopropylmalate dehydratase (reversible) (No1) | 2-isopropylmaleic acid + H2O + 2.9965e-05 prot_C5E063 => (2R,3S)-3-isopropylmalate | cytoplasm | - | C5E063_ZYGRC | -
r_0060No1: 3-isopropylmalate dehydratase (No1) | (2R,3S)-3-isopropylmalate + 2.9965e-05 prot_C5E063 => 2-isopropylmaleic acid + H2O | cytoplasm | - | C5E063_ZYGRC | -
r_0061No1: 3-isopropylmalate dehydrogenase (No1) | (2R,3S)-3-isopropylmalate + NAD + 3.0694e-05 prot_Q96WI0 => (2S)-2-isopropyl-3-oxosuccinate + H+ + NADH | cytoplasm | - | LEU3 [LEU3_ZYGRC] | -
r_0029No1: 2-oxo-4-methyl-3-carboxypentanoate decarboxylation (No1) | (2S)-2-isopropyl-3-oxosuccinate + H+ + 2.2474e-07 prot_C5E1Q1 => 4-methyl-2-oxopentanoate + CO2 | cytoplasm | - | C5E1Q1_ZYGRC | -
r_0216No2: aspartate transaminase (No2) | pmet_r_0216 + 8.6266e-07 prot_C5DZC7 => L-glutamate + oxaloacetate | cytoplasm | - | C5DZC7_ZYGRC | -
r_0215No1: aspartate kinase (No1) | ATP + L-aspartate + 1.2237e-06 prot_C5DWQ0 => 4-phospho-L-aspartate + ADP | cytoplasm | - | C5DWQ0_ZYGRC | -
r_0219: aspartate-semialdehyde dehydrogenase | 4-phospho-L-aspartate + H+ + NADPH => L-aspartate 4-semialdehyde + NADP(+) + phosphate | cytoplasm | 1.2.1.11 | C5DYK4_ZYGRC | -
arm_r_0659: isocitrate dehydrogenase (NADP) (arm) | isocitrate + NADP(+) => pmet_r_0659 | cytoplasm | - | ZYRO0E05016g [C5E4D4_ZYGRC] or C5DRZ2_ZYGRC | -
r_0659No1: isocitrate dehydrogenase (NADP) (No1) | pmet_r_0659 + 4.7646e-06 prot_C5E4D4 => 2-oxoglutarate + CO2 + NADPH | cytoplasm | - | ZYRO0E05016g [C5E4D4_ZYGRC] | -
r_0659No2: isocitrate dehydrogenase (NADP) (No2) | pmet_r_0659 + 4.7646e-06 prot_C5DRZ2 => 2-oxoglutarate + CO2 + NADPH | cytoplasm | - | C5DRZ2_ZYGRC | -
r_0216_REVNo2: aspartate transaminase (reversible) (No2) | 4.8393e-07 prot_C5DZC7 + pmet_r_0216_REV => 2-oxoglutarate + L-aspartate | cytoplasm | - | C5DZC7_ZYGRC | -
arm_r_0303: citrate to cis-aconitate(3-), cytoplasmic (arm) | citrate => pmet_r_0303 | cytoplasm | - | C5DUM4_ZYGRC or C5E1M3_ZYGRC | -
r_0303No1: citrate to cis-aconitate(3-), cytoplasmic (No1) | 1.382e-10 prot_C5DUM4 + pmet_r_0303 => cis-aconitate + H2O | cytoplasm | - | C5DUM4_ZYGRC | -
arm_r_2305: cis-aconitate(3-) to isocitrate (arm) | cis-aconitate + H2O => pmet_r_2305 | cytoplasm | - | C5DUM4_ZYGRC or C5E1M3_ZYGRC | -
r_2305No1: cis-aconitate(3-) to isocitrate (No1) | 1.382e-10 prot_C5DUM4 + pmet_r_2305 => isocitrate | cytoplasm | - | C5DUM4_ZYGRC | -
arm_r_2305_REV: cis-aconitate(3-) to isocitrate (reversible) (arm) | isocitrate => pmet_r_2305_REV | cytoplasm | - | C5DUM4_ZYGRC or C5E1M3_ZYGRC | -
r_2305_REVNo1: cis-aconitate(3-) to isocitrate (reversible) (No1) | 1.382e-10 prot_C5DUM4 + pmet_r_2305_REV => cis-aconitate + H2O | cytoplasm | - | C5DUM4_ZYGRC | -
arm_r_0303_REV: citrate to cis-aconitate(3-), cytoplasmic (reversible) (arm) | cis-aconitate + H2O => pmet_r_0303_REV | cytoplasm | - | C5DUM4_ZYGRC or C5E1M3_ZYGRC | -
r_0303_REVNo1: citrate to cis-aconitate(3-), cytoplasmic (reversible) (No1) | 1.382e-10 prot_C5DUM4 + pmet_r_0303_REV => citrate | cytoplasm | - | C5DUM4_ZYGRC | -
r_0303_REVNo2: citrate to cis-aconitate(3-), cytoplasmic (reversible) (No2) | 1.382e-10 prot_C5E1M3 + pmet_r_0303_REV => citrate | cytoplasm | - | C5E1M3_ZYGRC | -
r_2305_REVNo2: cis-aconitate(3-) to isocitrate (reversible) (No2) | 1.382e-10 prot_C5E1M3 + pmet_r_2305_REV => cis-aconitate + H2O | cytoplasm | - | C5E1M3_ZYGRC | -
r_2305No2: cis-aconitate(3-) to isocitrate (No2) | 1.382e-10 prot_C5E1M3 + pmet_r_2305 => isocitrate | cytoplasm | - | C5E1M3_ZYGRC | -
r_0303No2: citrate to cis-aconitate(3-), cytoplasmic (No2) | 1.382e-10 prot_C5E1M3 + pmet_r_0303 => cis-aconitate + H2O | cytoplasm | - | C5E1M3_ZYGRC | -

Genes: C5E4D3_ZYGRC, C5E1C9_ZYGRC, ZYRO0B11088g, C5DT73_ZYGRC, C5E1F8_ZYGRC, C5DRM6_ZYGRC, ZYRO0C05324g, C5DXE7_ZYGRC, C5DTG7_ZYGRC, C5DSV7_ZYGRC, C5DYK4_ZYGRC, C5E4A5_ZYGRC, C5E0C7_ZYGRC, C5DTL1_ZYGRC, C5DPB3_ZYGRC, C5DV03_ZYGRC, C5DW19_ZYGRC, ZYRO0C01628g, C5E063_ZYGRC, C5DQB1_ZYGRC, C5E1Q1_ZYGRC, LEU3, C5DRF8_ZYGRC, C5DWQ0_ZYGRC, C5DRL3_ZYGRC, C5DZC7_ZYGRC, C5DUM4_ZYGRC, C5E1M3_ZYGRC, ZYRO0E05016g, C5DRZ2_ZYGRC, C5E1I0_ZYGRC